Fatty acid elongation - Anopheles moucheti
KEGG pathway amou00062
Organism: Anopheles moucheti (Eukaryotes > Animals > Insects > Diptera)
The steps and any description are KEGG's general ones. This genome's genes are matched to them by orthology.
Only part of this genome's gene assignments is listed here.
Class: Metabolism > Lipid metabolism

Fatty acid elongation in mitochondria (module M00085, complete in this genome):
1. Acyl-CoA + Acetyl-CoA => 3-Oxoacyl-CoA. Acyl-CoA + Acetyl-CoA <=> CoA + 3-Oxoacyl-CoA (R00391, EC 2.3.1.16). Catalysed by acetyl-CoA acyltransferase 2: yip2 (128305456); acetyl-CoA acyltransferase: Mtpbeta (128309625).
2. 3-Oxoacyl-CoA <=> (3S)-3-Hydroxyacyl-CoA. (3S)-3-Hydroxyacyl-CoA + NAD+ <=> 3-Oxoacyl-CoA + NADH + H+ (R01778, EC 1.1.1.211, 1.1.1.35). Catalysed by 3-hydroxyacyl-CoA dehydrogenase: 128310533, 128310534; enoyl-CoA hydratase / long-chain 3-hydroxyacyl-CoA dehydrogenase: Mtpalpha (128300952).
3. (3S)-3-Hydroxyacyl-CoA <=> trans-2,3-Dehydroacyl-CoA. (3S)-3-Hydroxyacyl-CoA <=> trans-2,3-Dehydroacyl-CoA + H2O (R02685, EC 4.2.1.17). Catalysed by enoyl-CoA hydratase: Echs1 (128310422); enoyl-CoA hydratase / long-chain 3-hydroxyacyl-CoA dehydrogenase: Mtpalpha.
4. trans-2,3-Dehydroacyl-CoA => Acyl-CoA. Acyl-CoA + NADP+ <=> trans-2,3-Dehydroacyl-CoA + NADPH + H+ (R07162, EC 1.3.1.38). Catalysed by mitochondrial enoyl-[acyl-carrier protein] reductase / trans-2-enoyl-CoA reductase: 128297557.
5. From the substrate of step 1: Butanoyl-CoA + Acetyl-CoA => 3-Oxohexanoyl-CoA. Acetyl-CoA + Butanoyl-CoA <=> CoA + 3-Oxohexanoyl-CoA (R01177, EC 2.3.1.16). Catalysed by acetyl-CoA acyltransferase 2: yip2; acetyl-CoA acyltransferase: Mtpbeta.
6. 3-Oxohexanoyl-CoA <=> (S)-Hydroxyhexanoyl-CoA. (S)-Hydroxyhexanoyl-CoA + NAD+ <=> 3-Oxohexanoyl-CoA + NADH + H+ (R04748, EC 1.1.1.211, 1.1.1.35). Catalysed by 3-hydroxyacyl-CoA dehydrogenase: 128310533, 128310534; enoyl-CoA hydratase / long-chain 3-hydroxyacyl-CoA dehydrogenase: Mtpalpha.
7. (S)-Hydroxyhexanoyl-CoA <=> trans-Hex-2-enoyl-CoA. (S)-Hydroxyhexanoyl-CoA <=> trans-Hex-2-enoyl-CoA + H2O (R04749, EC 4.2.1.17). Catalysed by enoyl-CoA hydratase: Echs1; enoyl-CoA hydratase / long-chain 3-hydroxyacyl-CoA dehydrogenase: Mtpalpha.
8. trans-Hex-2-enoyl-CoA => Hexanoyl-CoA. trans-Hex-2-enoyl-CoA + NADPH + H+ <=> Hexanoyl-CoA + NADP+ (R06985, EC 1.3.1.38). Catalysed by mitochondrial enoyl-[acyl-carrier protein] reductase / trans-2-enoyl-CoA reductase: 128297557.
9. Hexanoyl-CoA + Acetyl-CoA => 3-Oxooctanoyl-CoA. Hexanoyl-CoA + Acetyl-CoA <=> CoA + 3-Oxooctanoyl-CoA (R04747, EC 2.3.1.16). Catalysed by acetyl-CoA acyltransferase 2: yip2; acetyl-CoA acyltransferase: Mtpbeta.
10. 3-Oxooctanoyl-CoA <=> (S)-3-Hydroxyoctanoyl-CoA. (S)-3-Hydroxyoctanoyl-CoA + NAD+ <=> 3-Oxooctanoyl-CoA + NADH + H+ (R04745, EC 1.1.1.211, 1.1.1.35). Catalysed by 3-hydroxyacyl-CoA dehydrogenase: 128310533, 128310534; enoyl-CoA hydratase / long-chain 3-hydroxyacyl-CoA dehydrogenase: Mtpalpha.
11. (S)-3-Hydroxyoctanoyl-CoA <=> trans-Oct-2-enoyl-CoA. (S)-3-Hydroxyoctanoyl-CoA <=> trans-Oct-2-enoyl-CoA + H2O (R04746, EC 4.2.1.17). Catalysed by enoyl-CoA hydratase: Echs1; enoyl-CoA hydratase / long-chain 3-hydroxyacyl-CoA dehydrogenase: Mtpalpha.
12. trans-Oct-2-enoyl-CoA => Octanoyl-CoA. Octanoyl-CoA + NADP+ <=> trans-Oct-2-enoyl-CoA + NADPH + H+ (R03776, EC 1.3.1.38). Catalysed by mitochondrial enoyl-[acyl-carrier protein] reductase / trans-2-enoyl-CoA reductase: 128297557.
13. Octanoyl-CoA + Acetyl-CoA => 3-Oxodecanoyl-CoA. Octanoyl-CoA + Acetyl-CoA <=> CoA + 3-Oxodecanoyl-CoA (R03778, EC 2.3.1.16). Catalysed by acetyl-CoA acyltransferase 2: yip2; acetyl-CoA acyltransferase: Mtpbeta.
14. 3-Oxodecanoyl-CoA <=> (S)-Hydroxydecanoyl-CoA. (S)-Hydroxydecanoyl-CoA + NAD+ <=> 3-Oxodecanoyl-CoA + NADH + H+ (R04743, EC 1.1.1.211, 1.1.1.35). Catalysed by 3-hydroxyacyl-CoA dehydrogenase: 128310533, 128310534; enoyl-CoA hydratase / long-chain 3-hydroxyacyl-CoA dehydrogenase: Mtpalpha.
15. (S)-Hydroxydecanoyl-CoA <=> trans-Dec-2-enoyl-CoA. (S)-Hydroxydecanoyl-CoA <=> trans-Dec-2-enoyl-CoA + H2O (R04744, EC 4.2.1.17). Catalysed by enoyl-CoA hydratase: Echs1; enoyl-CoA hydratase / long-chain 3-hydroxyacyl-CoA dehydrogenase: Mtpalpha.
16. trans-Dec-2-enoyl-CoA => Decanoyl-CoA. Decanoyl-CoA + NADP+ <=> trans-Dec-2-enoyl-CoA + NADPH + H+ (R04753, EC 1.3.1.38). Catalysed by mitochondrial enoyl-[acyl-carrier protein] reductase / trans-2-enoyl-CoA reductase: 128297557.
17. Decanoyl-CoA + Acetyl-CoA => 3-Oxododecanoyl-CoA. Decanoyl-CoA + Acetyl-CoA <=> CoA + 3-Oxododecanoyl-CoA (R04742, EC 2.3.1.16). Catalysed by acetyl-CoA acyltransferase 2: yip2; acetyl-CoA acyltransferase: Mtpbeta.
18. 3-Oxododecanoyl-CoA <=> (S)-3-Hydroxydodecanoyl-CoA. (S)-3-Hydroxydodecanoyl-CoA + NAD+ <=> 3-Oxododecanoyl-CoA + NADH + H+ (R04741, EC 1.1.1.211, 1.1.1.35). Catalysed by 3-hydroxyacyl-CoA dehydrogenase: 128310533, 128310534; enoyl-CoA hydratase / long-chain 3-hydroxyacyl-CoA dehydrogenase: Mtpalpha.
19. (S)-3-Hydroxydodecanoyl-CoA <=> 2-trans-Dodecenoyl-CoA. (S)-3-Hydroxydodecanoyl-CoA <=> 2-trans-Dodecenoyl-CoA + H2O (R04170, EC 4.2.1.17). Catalysed by enoyl-CoA hydratase: Echs1; enoyl-CoA hydratase / long-chain 3-hydroxyacyl-CoA dehydrogenase: Mtpalpha.
20. 2-trans-Dodecenoyl-CoA => Lauroyl-CoA. Lauroyl-CoA + NADP+ <=> 2-trans-Dodecenoyl-CoA + NADPH + H+ (R03856, EC 1.3.1.38). Catalysed by mitochondrial enoyl-[acyl-carrier protein] reductase / trans-2-enoyl-CoA reductase: 128297557.
21. Lauroyl-CoA + Acetyl-CoA => 3-Oxotetradecanoyl-CoA. Lauroyl-CoA + Acetyl-CoA <=> CoA + 3-Oxotetradecanoyl-CoA (R03858, EC 2.3.1.16). Catalysed by acetyl-CoA acyltransferase 2: yip2; acetyl-CoA acyltransferase: Mtpbeta.
22. 3-Oxotetradecanoyl-CoA <=> (S)-3-Hydroxytetradecanoyl-CoA. (S)-3-Hydroxytetradecanoyl-CoA + NAD+ <=> 3-Oxotetradecanoyl-CoA + NADH (R04739, EC 1.1.1.211, 1.1.1.35). Catalysed by 3-hydroxyacyl-CoA dehydrogenase: 128310533, 128310534; enoyl-CoA hydratase / long-chain 3-hydroxyacyl-CoA dehydrogenase: Mtpalpha.
23. (S)-3-Hydroxytetradecanoyl-CoA <=> trans-Tetradec-2-enoyl-CoA. (S)-3-Hydroxytetradecanoyl-CoA <=> trans-Tetradec-2-enoyl-CoA + H2O (R04740, EC 4.2.1.17). Catalysed by enoyl-CoA hydratase: Echs1; enoyl-CoA hydratase / long-chain 3-hydroxyacyl-CoA dehydrogenase: Mtpalpha.
24. trans-Tetradec-2-enoyl-CoA => Tetradecanoyl-CoA. Tetradecanoyl-CoA + NADP+ <=> trans-Tetradec-2-enoyl-CoA + NADPH + H+ (R03989, EC 1.3.1.38). Catalysed by mitochondrial enoyl-[acyl-carrier protein] reductase / trans-2-enoyl-CoA reductase: 128297557.
25. Tetradecanoyl-CoA + Acetyl-CoA => 3-Oxopalmitoyl-CoA. Tetradecanoyl-CoA + Acetyl-CoA <=> CoA + 3-Oxopalmitoyl-CoA (R03991, EC 2.3.1.16). Catalysed by acetyl-CoA acyltransferase 2: yip2; acetyl-CoA acyltransferase: Mtpbeta.
26. 3-Oxopalmitoyl-CoA <=> (S)-3-Hydroxyhexadecanoyl-CoA. (S)-3-Hydroxyhexadecanoyl-CoA + NAD+ <=> 3-Oxopalmitoyl-CoA + NADH + H+ (R04737, EC 1.1.1.211, 1.1.1.35). Catalysed by 3-hydroxyacyl-CoA dehydrogenase: 128310533, 128310534; enoyl-CoA hydratase / long-chain 3-hydroxyacyl-CoA dehydrogenase: Mtpalpha.
27. (S)-3-Hydroxyhexadecanoyl-CoA <=> trans-Hexadec-2-enoyl-CoA. (S)-3-Hydroxyhexadecanoyl-CoA <=> trans-Hexadec-2-enoyl-CoA + H2O (R04738, EC 4.2.1.17). Catalysed by enoyl-CoA hydratase: Echs1; enoyl-CoA hydratase / long-chain 3-hydroxyacyl-CoA dehydrogenase: Mtpalpha.
28. trans-Hexadec-2-enoyl-CoA => Palmitoyl-CoA. Palmitoyl-CoA + NADP+ <=> trans-Hexadec-2-enoyl-CoA + NADPH + H+ (R01278, EC 1.3.1.38). Catalysed by mitochondrial enoyl-[acyl-carrier protein] reductase / trans-2-enoyl-CoA reductase: 128297557.

Further reactions:
- Palmitoyl-CoA => Hexadecanoic acid. Palmitoyl-CoA + H2O <=> CoA + Hexadecanoic acid (R01274, EC 3.1.2.22). Catalysed by palmitoyl-protein thioesterase: Ppt2 (128303580), Ppt1 (128310549).
- Malonyl-CoA + Very-long-chain acyl-CoA => Very-long-chain 3-oxoacyl-CoA. Very-long-chain acyl-CoA + Malonyl-CoA <=> Very-long-chain 3-oxoacyl-CoA + CO2 + CoA (R10825, EC 2.3.1.199). Catalysed by elongation of very long chain fatty acids protein 6: Baldspot (128302236); elongation of very long chain fatty acids protein 4: 128305115, 128306172; elongation of very long chain fatty acids protein 7: 128299386, Elovl7 (128299452), 128299606, 128301830, sit (128301936), 128305117.
- Very-long-chain 3-oxoacyl-CoA => Very-long-chain (3R)-3-hydroxyacyl-CoA. Very-long-chain (3R)-3-hydroxyacyl-CoA + NADP+ <=> Very-long-chain 3-oxoacyl-CoA + NADPH + H+ (R10826, EC 1.1.1.330). Catalysed by 17beta-estradiol 17-dehydrogenase / very-long-chain 3-oxoacyl-CoA reductase: spidey (128309973).
- Very-long-chain (3R)-3-hydroxyacyl-CoA => Very-long-chain trans-2,3-dehydroacyl-CoA. Very-long-chain (3R)-3-hydroxyacyl-CoA <=> Very-long-chain trans-2,3-dehydroacyl-CoA + H2O (R10827, EC 4.2.1.134). Catalysed by very-long-chain (3R)-3-hydroxyacyl-CoA dehydratase: 128309802, Hacd1 (128309803).
- Very-long-chain trans-2,3-dehydroacyl-CoA => Long-chain acyl-CoA. Very-long-chain acyl-CoA + NADP+ <=> Very-long-chain trans-2,3-dehydroacyl-CoA + NADPH + H+ (R10828, EC 1.3.1.93). Catalysed by very-long-chain enoyl-CoA reductase: Sc2 (128310694).

Modules complete in this genome:
- Fatty acid elongation in endoplasmic reticulum (M00415)
- Fatty acid elongation in mitochondria (M00085)
